D-glucarate degradation in Spinactinospora alkalitolerans

Class: Carbohydrate acid metabolism. Proteins placed by automatic annotation (unreviewed entries).

Sub-pathway: 2,5-dioxopentanoate from D-glucarate
Step 2 of 2: 5-dehydro-4-deoxyglucarate dehydratase (EC 4.2.1.41). Genes: HDA32_002315 (A0A852TUW5), HDA32_005253 (A0A852U5H5)
  5-dehydro-4-deoxy-D-glucarate + H(+) = 2,5-dioxopentanoate + CO2 + H2O [RHEA:24608]
